# glycine, serine and threonine metabolic pathway

Organism: Ictidomys tridecemlineatus
Source: Rat Genome Database Pathway Ontology annotations
Evidence codes: ISO sequence orthology

Those metabolic reactions involved in the synthesis of glycine, serine and threonine and which are intimately connected with serine being synthesized from glycine and threonine.

Genes annotated directly (2):
- Shmt2 (serine hydroxymethyltransferase 2): ISO PMID:15671219; ISO PMID:3110140
- Shmt1 (serine hydroxymethyltransferase 1): ISO PMID:15671219; ISO PMID:3110140

Identifier: PW:0000047
Parent terms: is a amino acid metabolic pathway (KEGG)
